Pathway: Starch and sucrose metabolism - Pseudomonas abietaniphila
KEGG pathway pabn00500
Organism: Pseudomonas abietaniphila (Prokaryotes > Bacteria > other Gammaproteobacteria > Pseudomonas)
The steps and any description are KEGG's general ones. This genome's genes are matched to them by orthology.
Only part of this genome's gene assignments is listed here.
Class: Metabolism > Carbohydrate metabolism

[Reactions]
ADP-glucose => Amylose. ADP-glucose + Amylose <=> ADP + Amylose (R02421, EC 2.4.1.21). Catalysed by starch synthase: glgA (ABDX87_26700).
Starch => D-Glucose 1-phosphate. Starch + Orthophosphate <=> Amylose + D-Glucose 1-phosphate (R02111, EC 2.4.1.1). Catalysed by 4-alpha-glucanotransferase: malQ (ABDX87_26690).
D-Glucose 1-phosphate <=> D-Glucose 6-phosphate (R08639, EC 5.4.2.2). Catalysed by phosphoglucomutase: pgm (ABDX87_26870).
Maltose => D-Glucose + Amylose. Amylose + n D-Glucose <=> n Maltose (R05196, EC 2.4.1.25). Catalysed by 4-alpha-glucanotransferase: malQ.
